Organism: Cucumis sativus
Source: MapMan bin assignment (MapMan store resource 536)

Genes assigned to this bin (1):
- csav3_3g023120

MapMan bin: External stimuli response > pathogen > effector-triggered immunity (ETI) network > regulatory protein (NDR1)
Identifier: 26.9.2.3
Parent bin: External stimuli response > pathogen > effector-triggered immunity (ETI) network
